Ascorbate and aldarate metabolism - Australozyma saopauloensis
KEGG pathway asau00053
Organism: Australozyma saopauloensis (Eukaryotes > Fungi > Ascomycetes > Pichiomycetes)
Derived from the reference map by orthology, which does not show that the pathway is active here.
Class: Metabolism > Carbohydrate metabolism

## Reactions
* D-Glucuronate <=> L-Gulonate. L-Gulonate + NADP+ <=> D-Glucuronate + NADPH + H+ (R01481, EC 1.1.1.2). Catalysed by alcohol dehydrogenase (NADP+): PUMCH_001626 (88172691).
* myo-Inositol => D-Glucuronate. myo-Inositol + Oxygen <=> D-Glucuronate + H2O (R01184, EC 1.13.99.1). Catalysed by inositol oxygenase: PUMCH_000981 (88172049).
* D-Glucuronolactone <=> D-Glucarate. D-Glucuronolactone + NAD+ + 2 H2O <=> D-Glucarate + NADH + H+ (R02957, EC 1.2.1.3). Catalysed by aldehyde dehydrogenase (NAD+): PUMCH_000497 (88171566), ALD5 (88175405), PUMCH_005058 (88176117).
* 2,5-Dioxopentanoate <=> 2-Oxoglutarate. 2,5-Dioxopentanoate + NADP+ + H2O <=> 2-Oxoglutarate + NADPH + H+ (R00264, EC 1.2.1.3). Catalysed by aldehyde dehydrogenase (NAD+): PUMCH_000497, ALD5, PUMCH_005058.
* D-Arabinose <=> D-Arabinono-1,4-lactone. D-Arabinose + NAD+ <=> D-Arabinono-1,4-lactone + NADH + H+ (R01574, EC 1.1.1.116). Catalysed by D-arabinose 1-dehydrogenase: PUMCH_000534 (88171603).
* D-Arabinono-1,4-lactone => Dehydro-D-arabinono-1,4-lactone. D-Arabinono-1,4-lactone + Oxygen <=> Dehydro-D-arabinono-1,4-lactone + Hydrogen peroxide (R02715, EC 1.1.3.37). Catalysed by D-arabinono-1,4-lactone oxidase: ALO1 (88172811).
